MapMan bin: Coenzyme metabolism > tetrahydrofolate metabolism > folyl-polyglutamate synthetase
Species: Fragaria vesca
Database: MapMan bin assignment (PLAZA 5.0)
Identifier: 7.5.6
Parent bin: Coenzyme metabolism > tetrahydrofolate metabolism

Genes assigned to this bin (2):
- FvH4_7g23490
- FvH4_6g24860
